GDP-L-fucose biosynthesis via de novo pathway in Winogradskyella endarachnes

Class: Nucleotide-sugar biosynthesis. Proteins placed by automatic annotation (unreviewed entries).

Sub-pathway: GDP-L-fucose from GDP-alpha-D-mannose
Step 2 of 2: GDP-L-fucose synthase (EC 1.1.1.271). Genes: fcl (GN138_05375, A0A6L6U6J1)
  GDP-beta-L-fucose + NADP(+) = GDP-4-dehydro-alpha-D-rhamnose + NADPH + H(+) [RHEA:18885]
